Cytochrome P450 26A1 (CYtochrome P450 family, cyp-29a2, UniProt G5EC97)

Organism: Caenorhabditis elegans

Reactions catalysed:
Vitamin A => 4-Oxoretinol
all-trans-Retinoic acid => 4-Hydroxyretinoic acid
4-Hydroxyretinoic acid => 4-oxo-Retinoic acid
all-trans-Retinoic acid => all-trans-18-Hydroxyretinoic acid